One subsystem of AGORA2 Streptococcus equi subsp zooepidemicus ATCC 35246, a genome-scale metabolic model of Streptococcus equi subsp zooepidemicus ATCC 35246, version 2.01: 4 reactions and 4 genes.

1. Adenine Phosphoribosyltransferase, EC 2.4.2.7, 2.4.2.8
   Adenine + 5-Phospho-alpha-D-ribose 1-diphosphate → AMP + Diphosphate  (cytosol)
   Genes: SESEC_RS06420
   Rhea 16612; KEGG R00190; MetaNetX MNXR95482

2. Guanine Phosphoribosyltransferase, EC 2.4.2.22, 2.4.2.7, 2.4.2.8
   Guanine + 5-Phospho-alpha-D-ribose 1-diphosphate → GMP + Diphosphate  (cytosol)
   Genes: SESEC_RS00065
   Rhea 25427; KEGG R01229; MetaNetX MNXR100409

3. Hypoxanthine Phosphoribosyltransferase (Hypoxanthine), EC 2.4.2.8
   Hypoxanthine + 5-Phospho-alpha-D-ribose 1-diphosphate → IMP + Diphosphate  (cytosol)
   Genes: SESEC_RS00065
   Rhea 17976; KEGG R01132; MetaNetX MNXR100752

4. uracil phosphoribosyltransferase, EC 2.4.2.9
   5-Phospho-alpha-D-ribose 1-diphosphate + uracil → Diphosphate + UMP  (cytosol)
   Genes: SESEC_RS05915 and (SESEC_RS05915 or SESEC_RS08395)
   KEGG R00966; MetaNetX MNXR105142

Genes: SESEC_RS06420, SESEC_RS00065, SESEC_RS05915, SESEC_RS08395

Subsystem: Nucleotide salvage pathway